Organism: Panicum hallii
Source: MapMan bin assignment (PLAZA 5.0)

3-ketoacyl-CoA synthase (28):
Pahal.1G080900, Pahal.1G391400, Pahal.1G443100, Pahal.2G239901, Pahal.2G336100, Pahal.2G336200, Pahal.3G171200, Pahal.3G177000, Pahal.4G093900, Pahal.4G280300, Pahal.4G280700, Pahal.4G280800, Pahal.4G280900, Pahal.4G281000, Pahal.4G281200, Pahal.5G299000, Pahal.5G299166, Pahal.5G299332, Pahal.8G219300, Pahal.9G223400, Pahal.9G249600, Pahal.9G280100, Pahal.9G447000, Pahal.9G447100, Pahal.9G533800,
Pahal.9G551000, Pahal.9G581500, Pahal.9G595500

Subgroup 2 (2):
Pahal.3G511132, Pahal.9G124800

MapMan bin: Lipid metabolism > fatty acid biosynthesis > endoplasmic reticulum-localized fatty acid elongase (FAE) system > fatty acid elongation complex > condensing enzyme activities
Identifier: 5.1.6.1.4
Parent bin: Lipid metabolism > fatty acid biosynthesis > endoplasmic reticulum-localized fatty acid elongase (FAE) system > fatty acid elongation complex
Child terms with annotated genes: Lipid metabolism > fatty acid biosynthesis > endoplasmic reticulum-localized fatty acid elongase (FAE) system > fatty acid elongation complex > condensing enzyme activities > 3-ketoacyl-CoA synthase (KCS) (28); Lipid metabolism > fatty acid biosynthesis > endoplasmic reticulum-localized fatty acid elongase (FAE) system > fatty acid elongation complex > condensing enzyme activities > condensing enzyme (ELO) (2)
